Sulfur relay system - Thermomonas brevis
KEGG pathway tbv04122
Organism: Thermomonas brevis (Prokaryotes > Bacteria > other Gammaproteobacteria > Thermomonas)
Derived from the reference map by orthology, which does not show that the pathway is active here.
Class: Genetic Information Processing > Folding, sorting and degradation

## Interactions and regulation (reference wiring, genes placed by orthology)
* Key: -> activation, -| inhibition, => induced expression, =| repressed expression, --- binding, -+- dissociation, ..> indirect effect, -/- lost interaction, ... state change.
* H9L17_13975 [moaD] --- moeB
* H9L17_13975 [moaD] -> H9L17_13980 [MOCS2B]

## Genes
* mnmA (H9L17_14965): tRNA 2-thiouridine(34) synthase MnmA [K00566; EC 2.8.1.13]
* H9L17_13980: molybdenum cofactor biosynthesis protein MoaE [K03635; EC 2.8.1.12]
* moaA (H9L17_13960): GTP 3',8-cyclase MoaA [K03639; EC 4.1.99.22]
* H9L17_13975: MoaD/ThiS family protein [K03636]
* moeB (H9L17_13945): molybdopterin-synthase adenylyltransferase MoeB [K21147; EC 2.7.7.80, 2.7.7.-, 2.8.1.11, 2.8.1.-]
* H9L17_13965: bifunctional molybdenum cofactor biosynthesis protein MoaC/MoaB [K03637; EC 4.6.1.17]
* thiS (H9L17_09215): sulfur carrier protein ThiS [K03154]
